# Phytohormone action > strigolactone > biosynthesis > carotenoid cleavage dioxygenase (CCD8)

Organism: Capsicum annuum
Source: MapMan bin assignment (PLAZA 5.0)

Genes assigned to this bin (1):
- CAN.G552.8

Identifier: 11.9.1.3
Parent bin: Phytohormone action > strigolactone > biosynthesis
